Organism: Homo sapiens
Evidence: text mining, prediction, high-throughput screens or automatic expansion of pathway diagrams; not curated as such by hand

Text-mined or predicted regulation:
1. Transcription factors without a cited paper, each regulates transcription of [this gene product]: CTCF [PAZAR, DoRothEA confidence D]

Target: PCDHA6
Identifier: Q9UN73
Protein name: Protocadherin alpha-6